Pyrimidine metabolism - Clostridium innocuum
KEGG pathway ciu00240
Organism: Clostridium innocuum (Prokaryotes > Bacteria > Clostridia > Clostridium)
Projected from a reference pathway through KEGG orthologs, so not all of it need apply to this organism.
Class: Metabolism > Nucleotide metabolism

[Pyrimidine ribonucleotide biosynthesis, UMP => UDP/UTP,CDP/CTP (module M00052, complete in this genome)]
(1) UMP <=> UDP. ATP + UMP <=> ADP + UDP (R00158, EC 2.7.4.22). Catalysed by uridylate kinase: G4D55_10230.
(2) UDP <=> UTP. ATP + UDP <=> ADP + UTP (R00156, EC 2.7.4.6). Catalysed by nucleoside-diphosphate kinase: G4D55_15780.
(3) UTP => CTP. ATP + UTP + Ammonia <=> ADP + Orthophosphate + CTP (R00571, EC 6.3.4.2). Catalysed by CTP synthase: G4D55_10790. Alternatively: ATP + UTP + L-Glutamine + H2O <=> ADP + Orthophosphate + CTP + L-Glutamate (R00573, EC 6.3.4.2). Catalysed by CTP synthase: G4D55_10790.
(4) CTP <=> CDP. ATP + CDP <=> ADP + CTP (R00570, EC 2.7.4.6). Catalysed by nucleoside-diphosphate kinase: G4D55_15780.

[Deoxyribonucleotide biosynthesis, ADP/GDP/CDP/UDP => dATP/dGTP/dCTP/dUTP (module M00053, complete in this genome)]
(1) ADP => dADP. dADP + Thioredoxin disulfide + H2O <=> Thioredoxin + ADP (R02017, EC 1.17.4.1). Catalysed by ribonucleoside-diphosphate reductase alpha chain: G4D55_14715; ribonucleoside-diphosphate reductase beta chain: G4D55_14710.
(2) dADP => dATP. ATP + dADP <=> ADP + dATP (R01137, EC 2.7.4.6). Catalysed by nucleoside-diphosphate kinase: G4D55_15780.
(3) New starting compound: GDP => dGDP. dGDP + Thioredoxin disulfide + H2O <=> GDP + Thioredoxin (R02019, EC 1.17.4.1). Catalysed by ribonucleoside-diphosphate reductase alpha chain: G4D55_14715; ribonucleoside-diphosphate reductase beta chain: G4D55_14710.
(4) dGDP => dGTP. ATP + dGDP <=> ADP + dGTP (R01857, EC 2.7.4.6). Catalysed by nucleoside-diphosphate kinase: G4D55_15780.
(5) New starting compound: CDP => dCDP. dCDP + Thioredoxin disulfide + H2O <=> Thioredoxin + CDP (R02024, EC 1.17.4.1). Catalysed by ribonucleoside-diphosphate reductase alpha chain: G4D55_14715; ribonucleoside-diphosphate reductase beta chain: G4D55_14710.
(6) dCDP <=> dCTP. ATP + dCDP <=> ADP + dCTP (R02326, EC 2.7.4.6). Catalysed by nucleoside-diphosphate kinase: G4D55_15780.
(7) New starting compound: UDP => dUDP. dUDP + Thioredoxin disulfide + H2O <=> Thioredoxin + UDP (R02018, EC 1.17.4.1). Catalysed by ribonucleoside-diphosphate reductase alpha chain: G4D55_14715; ribonucleoside-diphosphate reductase beta chain: G4D55_14710.
(8) dUDP <=> dUTP. ATP + dUDP <=> ADP + dUTP (R02331, EC 2.7.4.6). Catalysed by nucleoside-diphosphate kinase: G4D55_15780.

[De novo pyrimidine biosynthesis, glutamine (+ PRPP) => UMP (module M00051, partly present)]
(1) L-Glutamine => Carbamoyl phosphate. 2 ATP + L-Glutamine + HCO3- + H2O <=> 2 ADP + Orthophosphate + L-Glutamate + Carbamoyl phosphate (R00575, EC 6.3.5.5). Catalysed by carbamoyl-phosphate synthase large subunit: carB (G4D55_12060), carB (G4D55_12090); carbamoyl-phosphate synthase small subunit: carA (G4D55_12065), carA (G4D55_12095).
(2) Carbamoyl phosphate => N-Carbamoyl-L-aspartate. Carbamoyl phosphate + L-Aspartate <=> Orthophosphate + N-Carbamoyl-L-aspartate (R01397, EC 2.1.3.2). Catalysed by aspartate carbamoyltransferase catalytic subunit: G4D55_12105.
(3) N-Carbamoyl-L-aspartate <=> (S)-Dihydroorotate. (S)-Dihydroorotate + H2O <=> N-Carbamoyl-L-aspartate (R01993, EC 3.5.2.3). Catalysed by dihydroorotase: G4D55_12100.
(4) (S)-Dihydroorotate <=> Orotate. (S)-Dihydroorotate + NAD+ <=> Orotate + H+ + NADH (R01869, EC 1.3.1.14). Catalysed by dihydroorotate dehydrogenase electron transfer subunit: G4D55_12085; dihydroorotate dehydrogenase (NAD+) catalytic subunit: G4D55_12080.
(5) Orotate + 5-Phospho-alpha-D-ribose 1-diphosphate <=> Orotidine 5'-phosphate. Orotidine 5'-phosphate + Diphosphate <=> Orotate + 5-Phospho-alpha-D-ribose 1-diphosphate (R01870, EC 2.4.2.10). Catalysed by orotate phosphoribosyltransferase: G4D55_12070.
(6) Orotidine 5'-phosphate => UMP. Orotidine 5'-phosphate <=> UMP + CO2 (R00965, EC 4.1.1.23). Catalysed by orotidine-5'-phosphate decarboxylase: pyrF (G4D55_12075).

[Pyrimidine deoxyribonucleotide biosynthesis, UDP => dTTP (module M00938, partly present)]
(1) UDP => dUDP. Reaction R02018 (G4D55_14715, G4D55_14710), as in step 7 of module M00053.
(2) dUDP <=> dUTP. Reaction R02331 (G4D55_15780), as in step 8 of module M00053.
(3) dUTP => dUMP. dUTP + H2O <=> dUMP + Diphosphate (R02100, EC 3.6.1.23). Catalysed by dUTP diphosphatase: G4D55_09350.
(4) dUMP => dTMP. Reaction R02101 or R06613. No gene is listed for this step.
(5) dTMP => dTDP. ATP + dTMP <=> ADP + dTDP (R02094, EC 2.7.4.9). Catalysed by dTMP kinase: G4D55_00210.
(6) dTDP <=> dTTP. ATP + dTDP <=> ADP + dTTP (R02093, EC 2.7.4.6). Catalysed by nucleoside-diphosphate kinase: G4D55_15780.

[Further reactions]
* 3-Ureidopropionate => beta-Alanine. 3-Ureidopropionate + H2O <=> beta-Alanine + CO2 + Ammonia (R00905, EC 3.5.1.6). Catalysed by beta-ureidopropionase / N-carbamoyl-L-amino-acid hydrolase: G4D55_17985.
* (R)-3-Ureidoisobutyrate => (R)-3-Amino-2-methylpropanoate. (R)-3-Ureidoisobutyrate + H2O <=> (R)-3-Amino-2-methylpropanoate + CO2 + Ammonia (R04666, EC 3.5.1.6). Catalysed by beta-ureidopropionase / N-carbamoyl-L-amino-acid hydrolase: G4D55_17985.
* Uracil => UMP. UMP + Diphosphate <=> Uracil + 5-Phospho-alpha-D-ribose 1-diphosphate (R00966, EC 2.4.2.9). Catalysed by uracil phosphoribosyltransferase: upp (G4D55_01210); pyrimidine operon attenuation protein / uracil phosphoribosyltransferase: pyrR (G4D55_05480).
* UMP => Uridine. UMP + H2O <=> Uridine + Orthophosphate (R00963, EC 3.1.3.5). Catalysed by 5'-nucleotidase: G4D55_10700.
* Uridine => UMP. ATP + Uridine <=> ADP + UMP (R00964, EC 2.7.1.48). Catalysed by uridine kinase: G4D55_07725, udk (G4D55_11590).
* Uracil <=> Pseudouridine 5'-phosphate. Uracil + D-Ribose 5-phosphate <=> Pseudouridine 5'-phosphate + H2O (R01055, EC 4.2.1.70). Catalysed by pseudouridylate synthase: G4D55_02120.
* Uridine => UMP. UTP + Uridine <=> UDP + UMP (R00967). Catalysed by uridine kinase: G4D55_07725, udk.
* Uridine => UMP. GTP + Uridine <=> GDP + UMP (R00968, EC 2.7.1.48). Catalysed by uridine kinase: G4D55_07725, udk.
* Uridine => UMP. ITP + Uridine <=> IDP + UMP (R00970). Catalysed by uridine kinase: G4D55_07725, udk.
* Uridine <=> Uracil. Uridine + Orthophosphate <=> Uracil + alpha-D-Ribose 1-phosphate (R01876, EC 2.4.2.2, 2.4.2.3). Catalysed by pyrimidine-nucleoside phosphorylase: G4D55_10445; uridine phosphorylase: G4D55_12025.
* Uridine => UMP. dGTP + Uridine <=> dGDP + UMP (R01880). Catalysed by uridine kinase: G4D55_07725, udk.
* Uridine => UMP. dTTP + Uridine <=> dTDP + UMP (R02097). Catalysed by uridine kinase: G4D55_07725, udk.
* Uridine => UMP. dCTP + Uridine <=> dCDP + UMP (R02327). Catalysed by uridine kinase: G4D55_07725, udk.
* Uridine => UMP. dUTP + Uridine <=> dUDP + UMP (R02332). Catalysed by uridine kinase: G4D55_07725, udk.
* dUMP => dUDP. ATP + dUMP <=> ADP + dUDP (R02098, EC 2.7.4.9). Catalysed by dTMP kinase: G4D55_00210.
* dUMP => Deoxyuridine. dUMP + H2O <=> Deoxyuridine + Orthophosphate (R02102, EC 3.1.3.5). Catalysed by 5'-nucleotidase: G4D55_10700.
* Deoxyuridine => dUMP. ATP + Deoxyuridine <=> ADP + dUMP (R02099, EC 2.7.1.21). Catalysed by thymidine kinase: G4D55_01695.
* Deoxyuridine <=> Uracil. Deoxyuridine + Orthophosphate <=> Uracil + 2-Deoxy-D-ribose 1-phosphate (R02484, EC 2.4.2.2, 2.4.2.3). Catalysed by pyrimidine-nucleoside phosphorylase: G4D55_10445; uridine phosphorylase: G4D55_12025.
* dTMP => Thymidine. dTMP + H2O <=> Thymidine + Orthophosphate (R01569, EC 3.1.3.5). Catalysed by 5'-nucleotidase: G4D55_10700.
* Thymidine => dTMP. ATP + Thymidine <=> ADP + dTMP (R01567, EC 2.7.1.21). Catalysed by thymidine kinase: G4D55_01695.
* Thymidine <=> Thymine + 2-Deoxy-D-ribose 1-phosphate. Thymidine + Orthophosphate <=> Thymine + 2-Deoxy-D-ribose 1-phosphate (R01570, EC 2.4.2.2). Catalysed by pyrimidine-nucleoside phosphorylase: G4D55_10445.
* dTTP => dTMP. dTTP + H2O <=> dTMP + Diphosphate (R11323, EC 3.6.1.-). Catalysed by nucleoside triphosphate pyrophosphatase: maf (G4D55_16110).
* UTP => UMP. UTP + H2O <=> UMP + Diphosphate (R00662, EC 3.6.1.-). Catalysed by nucleoside triphosphate pyrophosphatase: maf.
* UTP => dUTP. UTP + Formate <=> dUTP + CO2 + H2O (R11635, EC 1.1.98.6). Catalysed by ribonucleoside-triphosphate reductase (formate): G4D55_00245, G4D55_07255.
* CTP => CMP. CTP + H2O <=> CMP + Diphosphate (R00515, EC 3.6.1.-). Catalysed by nucleoside triphosphate pyrophosphatase: maf.
* Cytosine <=> Cytidine. Cytidine + Orthophosphate <=> Cytosine + alpha-D-Ribose 1-phosphate (R02296, EC 2.4.2.2). Catalysed by pyrimidine-nucleoside phosphorylase: G4D55_10445.
* Cytidine => CMP. ATP + Cytidine <=> ADP + CMP (R00513, EC 2.7.1.48). Catalysed by uridine kinase: G4D55_07725, udk.
* CMP => Cytidine. CMP + H2O <=> Cytidine + Orthophosphate (R00511, EC 3.1.3.5). Catalysed by 5'-nucleotidase: G4D55_10700.
* Cytidine => CMP. UTP + Cytidine <=> UDP + CMP (R00516). Catalysed by uridine kinase: G4D55_07725, udk.
* CMP <=> CDP. ATP + CMP <=> ADP + CDP (R00512, EC 2.7.4.25). Catalysed by CMP/dCMP kinase: G4D55_10880.
* dCMP => dUMP. dCMP + H2O <=> dUMP + Ammonia (R01663, EC 3.5.4.12). Catalysed by dCMP deaminase: G4D55_05585, G4D55_09425.
* dCMP => Deoxycytidine. dCMP + H2O <=> Deoxycytidine + Orthophosphate (R01664, EC 3.1.3.5). Catalysed by 5'-nucleotidase: G4D55_10700.
* dCMP <=> dCDP. ATP + dCMP <=> ADP + dCDP (R01665, EC 2.7.4.25). Catalysed by CMP/dCMP kinase: G4D55_10880.
* 2'-Deoxy-5-hydroxymethylcytidine-5'-diphosphate => 2'-Deoxy-5-hydroxymethylcytidine-5'-triphosphate. 2'-Deoxy-5-hydroxymethylcytidine-5'-diphosphate + ATP <=> 2'-Deoxy-5-hydroxymethylcytidine-5'-triphosphate + ADP (R00139, EC 2.7.4.6). Catalysed by nucleoside-diphosphate kinase: G4D55_15780.
* Deoxycytidine => Deoxyuridine. Deoxycytidine + H2O <=> Deoxyuridine + Ammonia (R02485, EC 3.5.4.5). Catalysed by cytidine deaminase: cdd (G4D55_11015).
* Cytidine => CMP. GTP + Cytidine <=> GDP + CMP (R00517, EC 2.7.1.48). Catalysed by uridine kinase: G4D55_07725, udk.
* Cytidine => CMP. dATP + Cytidine <=> dADP + CMP (R01548). Catalysed by uridine kinase: G4D55_07725, udk.
* Cytidine => Uridine. Cytidine + H2O <=> Uridine + Ammonia (R01878, EC 3.5.4.5). Catalysed by cytidine deaminase: cdd.
* Cytidine => CMP. dGTP + Cytidine <=> dGDP + CMP (R02091). Catalysed by uridine kinase: G4D55_07725, udk.
* Cytidine => CMP. dCTP + Cytidine <=> dCDP + CMP (R02371). Catalysed by uridine kinase: G4D55_07725, udk.
* Cytidine => CMP. dUTP + Cytidine <=> dUDP + CMP (R02372). Catalysed by uridine kinase: G4D55_07725, udk.
* CTP => dCTP. CTP + Formate <=> dCTP + CO2 + H2O (R11636, EC 1.1.98.6). Catalysed by ribonucleoside-triphosphate reductase (formate): G4D55_00245, G4D55_07255.
* 2',3'-Cyclic UMP => 3'-UMP. 2',3'-Cyclic UMP + H2O <=> 3'-UMP (R03538, EC 3.1.4.16). Catalysed by 2',3'-cyclic-nucleotide 2'-phosphodiesterase: G4D55_09995.
* 2',3'-Cyclic CMP => 3'-CMP. 2',3'-Cyclic CMP + H2O <=> 3'-CMP (R03929, EC 3.1.4.16). Catalysed by 2',3'-cyclic-nucleotide 2'-phosphodiesterase: G4D55_09995.

[Compounds on the reference map, across all species]
UDP; DNA; RNA; CMP; CTP; L-Glutamine; UTP; Urea; beta-Alanine; UMP; Uracil; CDP; 5-Phospho-alpha-D-ribose 1-diphosphate; Carbamoyl phosphate; Thymine; Thymidine; 3-Oxopropanoate; dCMP; Orotate; Uridine; (S)-Dihydroorotate; dTDP; dTMP; dUMP; Cytosine; Malonate; 5,6-Dihydrouracil; N-Carbamoyl-L-aspartate; dCTP; dTTP; dUTP; Cytidine; Deoxyuridine; 2-Deoxy-D-ribose 1-phosphate; dCDP; Barbiturate; Deoxycytidine; 3',5'-Cyclic CMP; 3-Hydroxypropanoate; Orotidine 5'-phosphate; Pseudouridine 5'-phosphate; (R)-3-Amino-2-methylpropanoate; dUDP; 3'-UMP; Carbamate; Pseudouridine; Methylmalonate; 2',3'-Cyclic CMP; 2',3'-Cyclic UMP; 5-Methylcytosine; 3-Ureidopropionate; 5-Hydroxymethyldeoxycytidylate; 5-Methylbarbiturate; 3'-CMP; P1,P4-Bis(5'-uridyl) tetraphosphate; 2'-Deoxy-5-hydroxymethylcytidine-5'-diphosphate; 2'-Deoxy-5-hydroxymethylcytidine-5'-triphosphate; 3-Oxo-3-ureidopropanoate; (Z)-3-Ureidoacrylate peracid; (Z)-3-Peroxyaminoacrylate; Aminoacrylate; Ureidoacrylate; 3-Oxo-3-ureidoisobutyrate; (R)-5,6-Dihydrothymine; (R)-3-Ureidoisobutyrate; 3',5'-Cyclic UMP

[Modules complete in this genome]
* Pyrimidine ribonucleotide biosynthesis, UMP => UDP/UTP,CDP/CTP (M00052)
* Deoxyribonucleotide biosynthesis, ADP/GDP/CDP/UDP => dATP/dGTP/dCTP/dUTP (M00053)

[Related pathways]
* Pentose phosphate pathway; Arginine biosynthesis; Alanine, aspartate and glutamate metabolism; Valine, leucine and isoleucine degradation; beta-Alanine metabolism
